Glyoxylate and dicarboxylate metabolism in Paramixta manurensis

Class: Carbohydrate metabolism. Proteins placed by automatic annotation (unreviewed entries).

Member: 2-dehydro-3-deoxy-phosphogluconate aldolase (EC 4.1.2.14). Genes: PMPD1_0571 (A0A6M8U4K1), PMPD1_2534 (A0A6M8U9P8)
  2-dehydro-3-deoxy-6-phospho-D-gluconate = D-glyceraldehyde 3-phosphate + pyruvate [RHEA:17089]
